Pathway: Riboflavin metabolism - Pseudomonas marincola
KEGG pathway pmao00740
Organism: Pseudomonas marincola (Prokaryotes > Bacteria > other Gammaproteobacteria > Pseudomonas)
Derived from the reference map by orthology, which does not show that the pathway is active here.
Only part of this genome's gene assignments is listed here.
Class: Metabolism > Metabolism of cofactors and vitamins

Riboflavin biosynthesis, plants and bacteria, GTP => riboflavin/FMN/FAD (module M00125, complete in this genome):
1) GTP => 2,5-Diamino-6-(5-phospho-D-ribosylamino)pyrimidin-4(3H)-one. GTP + 4 H2O <=> Formate + 2,5-Diamino-6-(5-phospho-D-ribosylamino)pyrimidin-4(3H)-one + 2 Orthophosphate (R00425, EC 3.5.4.25). Catalysed by GTP cyclohydrolase II: ribA (PMYSY11_0769); 3,4-dihydroxy 2-butanone 4-phosphate synthase / GTP cyclohydrolase II: ribB (PMYSY11_0762).
2) 2,5-Diamino-6-(5-phospho-D-ribosylamino)pyrimidin-4(3H)-one => 5-Amino-6-(5'-phosphoribosylamino)uracil. 2,5-Diamino-6-(5-phospho-D-ribosylamino)pyrimidin-4(3H)-one + H2O <=> 5-Amino-6-(5'-phosphoribosylamino)uracil + Ammonia (R03459, EC 3.5.4.26). Catalysed by diaminohydroxyphosphoribosylaminopyrimidine deaminase / 5-amino-6-(5-phosphoribosylamino)uracil reductase: ribD (PMYSY11_0760).
3) 5-Amino-6-(5'-phosphoribosylamino)uracil => 5-Amino-6-(5'-phospho-D-ribitylamino)uracil. 5-Amino-6-(5'-phospho-D-ribitylamino)uracil + NADP+ <=> 5-Amino-6-(5'-phosphoribosylamino)uracil + NADPH + H+ (R03458, EC 1.1.1.193). Catalysed by diaminohydroxyphosphoribosylaminopyrimidine deaminase / 5-amino-6-(5-phosphoribosylamino)uracil reductase: ribD.
4) 5-Amino-6-(5'-phospho-D-ribitylamino)uracil => 5-Amino-6-(1-D-ribitylamino)uracil. 5-Amino-6-(5'-phospho-D-ribitylamino)uracil + H2O <=> 5-Amino-6-(1-D-ribitylamino)uracil + Orthophosphate (R07280, EC 3.1.3.104). Catalysed by FMN hydrolase / 5-amino-6-(5-phospho-D-ribitylamino)uracil phosphatase: PMYSY11_4245.
5) New starting compound: D-Ribulose 5-phosphate => L-3,4-Dihydroxybutan-2-one 4-phosphate. D-Ribulose 5-phosphate <=> L-3,4-Dihydroxybutan-2-one 4-phosphate + Formate (R07281, EC 4.1.99.12). Catalysed by 3,4-dihydroxy 2-butanone 4-phosphate synthase / GTP cyclohydrolase II: ribB.
6) 5-Amino-6-(1-D-ribitylamino)uracil + L-3,4-Dihydroxybutan-2-one 4-phosphate => 6,7-Dimethyl-8-(D-ribityl)lumazine. 5-Amino-6-(1-D-ribitylamino)uracil + L-3,4-Dihydroxybutan-2-one 4-phosphate <=> 6,7-Dimethyl-8-(D-ribityl)lumazine + 2 H2O + Orthophosphate (R04457, EC 2.5.1.78). Catalysed by 6,7-dimethyl-8-ribityllumazine synthase: ribE (PMYSY11_0763).
7) 6,7-Dimethyl-8-(D-ribityl)lumazine => Riboflavin. 2 6,7-Dimethyl-8-(D-ribityl)lumazine <=> Riboflavin + 5-Amino-6-(1-D-ribitylamino)uracil (R00066, EC 2.5.1.9). Catalysed by riboflavin synthase: ribE (PMYSY11_0761).
8) Riboflavin => FMN. ATP + Riboflavin <=> ADP + FMN (R00549, EC 2.7.1.26). Catalysed by riboflavin kinase / FMN adenylyltransferase: ribF (PMYSY11_3838).
9) FMN => FAD. ATP + FMN <=> Diphosphate + FAD (R00161, EC 2.7.7.2). Catalysed by riboflavin kinase / FMN adenylyltransferase: ribF.

Further reactions:
FMN => Riboflavin. FMN + H2O <=> Riboflavin + Orthophosphate (R00548, EC 3.1.3.102). Catalysed by FMN hydrolase / 5-amino-6-(5-phospho-D-ribitylamino)uracil phosphatase: PMYSY11_4245.
Reduced FMN => Dimethylbenzimidazole. Reduced FMN + Oxygen <=> Dimethylbenzimidazole + D-Erythrose 4-phosphate + H2O (R09083, EC 1.13.11.79). Catalysed by 5,6-dimethylbenzimidazole synthase: bluB (PMYSY11_2978).
Dimethylallyl phosphate + Reduced FMN => Prenylated FMNH2. Dimethylallyl phosphate + Reduced FMN <=> Prenylated FMNH2 + Orthophosphate (R11225, EC 2.5.1.129). Catalysed by flavin prenyltransferase: ubiX (PMYSY11_3555).
Dimethylallyl diphosphate => Dimethylallyl phosphate. Dimethylallyl diphosphate + H2O <=> Dimethylallyl phosphate + Orthophosphate (R12896, EC 3.6.1.-). Catalysed by ADP-ribose diphosphatase: nudF (PMYSY11_4049).

Modules complete in this genome:
Riboflavin biosynthesis, plants and bacteria, GTP => riboflavin/FMN/FAD (M00125)
